Organism: Glaciimonas immobilis. Proteins placed by automatic annotation (unreviewed entries).

Sub-pathway: L-threonine from L-aspartate
Step 1 of 5: aspartate kinase (EC 2.7.2.4). Genes: HNR39_000099 (A0A840RP41)
  L-aspartate + ATP = 4-phospho-L-aspartate + ADP [RHEA:23776]
Step 2 of 5: aspartate-semialdehyde dehydrogenase (EC 1.2.1.11). Genes: asd (HNR39_003766, A0A840RZ30)
  L-aspartate 4-semialdehyde + phosphate + NADP(+) = 4-phospho-L-aspartate + NADPH + H(+) [RHEA:24284]
Step 4 of 5: homoserine kinase (EC 2.7.1.39). Genes: thrB (HNR39_002816, A0A840RWC1)
  L-homoserine + ATP = O-phospho-L-homoserine + ADP + H(+) [RHEA:13985]

Not placed at a step:
Other members. Genes: HNR39_000712 (A0A840RP54)

Pathway: L-threonine biosynthesis (amino-acid biosynthesis) in Glaciimonas immobilis.
